Organism: Heyndrickxia coagulans DSM 1 ATCC 7050, genome GCF_000832905.1 (Bacilli); 11 of 18 orthologous groups of one pathway present.

- Pgi, Glucose-6-phosphate isomerase (COG0166; EC 5.3.1.9): BF29_RS06195 (WP_013860095.1, 449 aa)
- PfkA, 6-phosphofructokinase, ATP- or PPi-dependent (COG0205; EC 2.7.1.11;EC 2.7.1.90): BF29_RS05215 (WP_029141413.1, 320 aa)
- RbsK, 6-phosphofructokinase, ribokinase family (COG0524; EC 2.7.1.11): BF29_RS06655 (WP_029142150.1, 323 aa), BF29_RS06690 (WP_029142143.1, 334 aa)
- Fba, Fructose bisphosphate aldolase, class II (COG0191; EC 4.1.2.13): BF29_RS10160 (WP_017554522.1, 285 aa)
- Fba1, Fructose bisphosphate aldolase, class I (COG3588; EC 4.1.2.13): BF29_RS08315 (WP_029142660.1, 297 aa)
- TpiA, Triosephosphate isomerase (COG0149; EC 5.3.1.1): BF29_RS06805 (WP_013860187.1, 253 aa)
- GapA, Glyceraldehyde-3-phosphate dehydrogenase (COG0057; EC 1.2.1.12): BF29_RS05155 (WP_029142486.1, 345 aa), BF29_RS06815 (WP_029142775.1, 335 aa)
- Pgk, 3-phosphoglycerate kinase (COG0126; EC 2.7.2.3): BF29_RS06810 (WP_029142774.1, 394 aa)
- GpmI, Phosphoglycerate mutase, BPG-independent (COG0696; EC 5.4.2.12): BF29_RS06800 (WP_029142773.1, 511 aa)
- Eno, Enolase (COG0148; EC 4.2.1.11): BF29_RS06795 (WP_029142772.1, 431 aa)
- PykF, Pyruvate kinase (COG0469; EC 2.7.1.40): BF29_RS05210 (WP_029141412.1, 586 aa)
Not found in this genome: Glk (COG0837), Hxk (COG5026), OxdD (COG2140), Pfk2 (COG4809), FbaB (COG1830), GpmA (COG0588), ApgM (COG3635)

Pathway or system: Glycolysis.
